Mitochondrial fatty acid beta-oxidation in Chanos chanos

Class: Lipid metabolism. Proteins placed by automatic annotation (unreviewed entries).

Member: long-chain-acyl-CoA dehydrogenase (EC 1.3.8.8). Genes: acadl (A0A6J2UND2)
  hexanoyl-CoA + oxidized [electron-transfer flavoprotein] + H(+) = (2E)-hexenoyl-CoA + reduced [electron-transfer flavoprotein] [RHEA:43464]
  oxidized [electron-transfer flavoprotein] + hexadecanoyl-CoA + H(+) = (2E)-hexadecenoyl-CoA + reduced [electron-transfer flavoprotein] [RHEA:43448]
  tetradecanoyl-CoA + oxidized [electron-transfer flavoprotein] + H(+) = (2E)-tetradecenoyl-CoA + reduced [electron-transfer flavoprotein] [RHEA:47316]
  dodecanoyl-CoA + oxidized [electron-transfer flavoprotein] + H(+) = (2E)-dodecenoyl-CoA + reduced [electron-transfer flavoprotein] [RHEA:47296]
  decanoyl-CoA + oxidized [electron-transfer flavoprotein] + H(+) = (2E)-decenoyl-CoA + reduced [electron-transfer flavoprotein] [RHEA:48176]
  octanoyl-CoA + oxidized [electron-transfer flavoprotein] + H(+) = (2E)-octenoyl-CoA + reduced [electron-transfer flavoprotein] [RHEA:48180]
  octadecanoyl-CoA + oxidized [electron-transfer flavoprotein] + H(+) = (2E)-octadecenoyl-CoA + reduced [electron-transfer flavoprotein] [RHEA:47240]
  a long-chain 2,3-saturated fatty acyl-CoA + oxidized [electron-transfer flavoprotein] + H(+) = a long-chain (2E)-enoyl-CoA + reduced [electron-transfer flavoprotein] [RHEA:17721]
  oxidized [electron-transfer flavoprotein] + (9Z)-octadecenoyl-CoA + H(+) = (2E,9Z)-octadecadienoyl-CoA + reduced [electron-transfer flavoprotein] [RHEA:47300]
  eicosanoyl-CoA + oxidized [electron-transfer flavoprotein] + H(+) = (2E)-eicosenoyl-CoA + reduced [electron-transfer flavoprotein] [RHEA:47236]
  docosanoyl-CoA + oxidized [electron-transfer flavoprotein] + H(+) = (2E)-docosenoyl-CoA + reduced [electron-transfer flavoprotein] [RHEA:47228]
  (5Z)-tetradecenoyl-CoA + oxidized [electron-transfer flavoprotein] + H(+) = (2E,5Z)-tetradecadienoyl-CoA + reduced [electron-transfer flavoprotein] [RHEA:47448]
  tetracosanoyl-CoA + oxidized [electron-transfer flavoprotein] + H(+) = (2E)-tetracosenoyl-CoA + reduced [electron-transfer flavoprotein] [RHEA:47232]
Member: medium-chain acyl-CoA dehydrogenase (EC 1.3.8.7). Genes: acadm (A0A6J2VDZ6)
  hexanoyl-CoA + oxidized [electron-transfer flavoprotein] + H(+) = (2E)-hexenoyl-CoA + reduced [electron-transfer flavoprotein] [RHEA:43464]
  tetradecanoyl-CoA + oxidized [electron-transfer flavoprotein] + H(+) = (2E)-tetradecenoyl-CoA + reduced [electron-transfer flavoprotein] [RHEA:47316]
  oxidized [electron-transfer flavoprotein] + hexadecanoyl-CoA + H(+) = (2E)-hexadecenoyl-CoA + reduced [electron-transfer flavoprotein] [RHEA:43448]
  dodecanoyl-CoA + oxidized [electron-transfer flavoprotein] + H(+) = (2E)-dodecenoyl-CoA + reduced [electron-transfer flavoprotein] [RHEA:47296]
  a medium-chain 2,3-saturated fatty acyl-CoA + oxidized [electron-transfer flavoprotein] + H(+) = a medium-chain (2E)-enoyl-CoA + reduced [electron-transfer flavoprotein] [RHEA:14477]
  pentanoyl-CoA + oxidized [electron-transfer flavoprotein] + H(+) = (2E)-pentenoyl-CoA + reduced [electron-transfer flavoprotein] [RHEA:43456]
  decanoyl-CoA + oxidized [electron-transfer flavoprotein] + H(+) = (2E)-decenoyl-CoA + reduced [electron-transfer flavoprotein] [RHEA:48176]
  octanoyl-CoA + oxidized [electron-transfer flavoprotein] + H(+) = (2E)-octenoyl-CoA + reduced [electron-transfer flavoprotein] [RHEA:48180]
